# Cytoskeleton > microfilament network > actin polymerisation > cofilin-like actin depolymerizing factor

Organism: Cyanidioschyzon merolae
Source: MapMan bin assignment (Mercator4 X4, Ensembl Plants 39)

Genes assigned to this bin (1):
- CYME_CMN147C (actin depolymerizing factor)

Identifier: 20.2.2.8
Parent bin: Cytoskeleton > microfilament network > actin polymerisation
